5-phospho-alpha-D-ribose 1-diphosphate biosynthesis in Dyella japonica A8

Class: Metabolic intermediate biosynthesis. Proteins placed by automatic annotation (unreviewed entries).

Sub-pathway: 5-phospho-alpha-D-ribose 1-diphosphate from D-ribose 5-phosphate (route I)
Step 1 of 1: ribose-phosphate diphosphokinase (EC 2.7.6.1). Genes: prs (HY57_18670, A0A075K4W8)
  D-ribose 5-phosphate + ATP = 5-phospho-alpha-D-ribose 1-diphosphate + AMP + H(+) [RHEA:15609]
